Cell wall > pectin > xylogalacturonan > synthesis
Arabidopsis thaliana, MapMan bin assignment (Mercator4 X4, Ensembl Plants 39)

Identifier: 21.3.4.1
Parent bin: Cell wall > pectin > xylogalacturonan
Child terms with annotated genes: Cell wall > pectin > xylogalacturonan > synthesis > xylogalacturonan xylosyltransferase (7)

Cell wall > pectin > xylogalacturonan > synthesis > xylogalacturonan xylosyltransferase (7):
- XGD1 (xylogalacturonan deficient 1)
- AT3G07620 (glycosyltransferase)
- AT5G03795 (Exostosin family protein)
- AT3G42180 (Exostosin family protein)
- AT5G20260 (Exostosin family protein)
- AT5G11130 (Exostosin family protein)
- AT5G25310 (Exostosin family protein)
